# Protein biosynthesis > organelle machinery > translation initiation > initiation factor (IF-2)

Organism: Beta vulgaris subsp. vulgaris
Source: MapMan bin assignment (MapMan store resource 534)

Genes assigned to this bin (2):
- bv4_088250_gytd
- bv4_095920_sodq

Identifier: 17.6.3.3
Parent bin: Protein biosynthesis > organelle machinery > translation initiation
